Organism: Homo sapiens

Predicted complexes listed under this subunit:
- [this subunit], FGFR3 [hu.MAP3]
- [this subunit], MORN2, C8orf74 [hu.MAP, hu.MAP3]

Subunit: FGFR2